Selenocysteinyl-tRNA(Sec) biosynthesis in Columbina picui

Class: Aminoacyl-tRNA biosynthesis. Proteins placed by automatic annotation (unreviewed entries).

Sub-pathway: selenocysteinyl-tRNA(Sec) from L-seryl-tRNA(Sec) (archaeal/eukaryal route)
Step 2 of 2: O-phospho-L-seryl-tRNA(Sec):L-selenocysteinyl-tRNA synthase (EC 2.9.1.2). Genes: Sepsecs (COLPIC_R11486, A0A7K4RRD2)
  O-phospho-L-seryl-tRNA(Sec) + selenophosphate + H2O = L-selenocysteinyl-tRNA(Sec) + 2 phosphate [RHEA:25041]
